UDP-alpha-D-glucuronate biosynthesis in Novosphingobium malaysiense

Class: Nucleotide-sugar biosynthesis. Proteins placed by automatic annotation (unreviewed entries).

Sub-pathway: UDP-alpha-D-glucuronate from UDP-alpha-D-glucose
Step 1 of 1: UDP-glucose 6-dehydrogenase (EC 1.1.1.22). Genes: LK12_16425 (A0A0B1ZIA3)
  UDP-alpha-D-glucose + 2 NAD(+) + H2O = UDP-alpha-D-glucuronate + 2 NADH + 3 H(+) [RHEA:23596]
